Organism: Aegilops tauschii
Source: MapMan bin assignment (PLAZA 5.0)

Genes assigned to this bin (1):
- AET5Gv20437800

MapMan bin: Protein modification > phosphorylation > protein serine/threonine phosphatase superfamily > PPP Fe-Zn-dependent phosphatase families > PP4-class phosphatase complex > catalytic component PP4c
Identifier: 18.4.25.1.3.1
Parent bin: Protein modification > phosphorylation > protein serine/threonine phosphatase superfamily > PPP Fe-Zn-dependent phosphatase families > PP4-class phosphatase complex
